MapMan bin: Protein biosynthesis > ribosome biogenesis > rRNA biosynthesis > RNA helicase (ROK1)
Species: Quercus lobata
Database: MapMan bin assignment (PLAZA 5.0)
Identifier: 17.1.1.6
Parent bin: Protein biosynthesis > ribosome biogenesis > rRNA biosynthesis

Genes assigned to this bin (1):
- LOC115954099 (P-loop containing nucleoside triphosphate hydrolases superfamily protein)
